Glycerophospholipid metabolism in Desulfobacula toluolica Tol2

Class: Membrane lipid metabolism. Proteins placed by automatic annotation (unreviewed entries).

Member: glycerol-3-phosphate dehydrogenase [NAD(P)(+)] (EC 1.1.1.94); glycerol-3-phosphate dehydrogenase (NAD(+)) (EC 1.1.1.8). Genes: gpsA (TOL2_C16120, K0N719)
  sn-glycerol 3-phosphate + NAD(+) = dihydroxyacetone phosphate + NADH + H(+) [RHEA:11092]
  sn-glycerol 3-phosphate + NADP(+) = dihydroxyacetone phosphate + NADPH + H(+) [RHEA:11096]
